A KEGG organism pathway
Organism: Halothece sp. PCC 7418 (Prokaryotes > Bacteria > Cyanobacteriota > Halothece)
Genes are placed on KEGG's reference pathway by orthology. The organism may not use every step.

## Genes
PCC7418_3503: endonuclease III [K10773; EC 3.2.2.-, 4.2.99.18]
PCC7418_2281: A/G-specific DNA-adenine glycosylase [K03575; EC 3.2.2.31]
PCC7418_3060: DNA-3-methyladenine glycosylase [K03652; EC 3.2.2.21]
PCC7418_0405: DNA-(apurinic or apyrimidinic site) lyase [K10563; EC 3.2.2.23, 4.2.99.18]
PCC7418_0988: phage SPO1 DNA polymerase-related protein [K21929; EC 3.2.2.27]
PCC7418_3443: Exodeoxyribonuclease III [K01142; EC 3.1.11.2]
PCC7418_2985: single-stranded-DNA-specific exonuclease RecJ [K07462; EC 3.1.-.-]
PCC7418_3563: putative exonuclease, RecJ [K07462; EC 3.1.-.-]
PCC7418_0443: DNA ligase, NAD-dependent [K01972; EC 6.5.1.2]

Name of this pathway: Base excision repair - Halothece sp. PCC 7418
KEGG pathway hao03410
Class: Genetic Information Processing > Replication and repair
